EMBL GEMs Acidisphaera rubrifaciens HS AP3: Pentose phosphate pathway
Organism: Acidisphaera rubrifaciens HS AP3
12 reactions and 11 genes.
The model file names no subsystems; reactions are grouped by the subsystem or pathway that their identifiers have in BiGG, VMH, KEGG or MetaCyc, so a group may be only a fragment of its pathway.

reaction | equation | compartment | EC | gene rule | PMID
Glucose 6-phosphate dehydrogenase | D-Glucose 6-phosphate + NADP+ ⇌ 6-phospho-D-glucono-1,5-lactone + H+ + NADPH | cytosol | 1.1.1.49 | WP_048859817.1 or WP_048860209.1 | -
6-phosphogluconolactonase | 6-phospho-D-glucono-1,5-lactone + H2O → 6-Phospho-D-gluconate + H+ | cytosol | 3.1.1.31 | WP_048860207.1 | -
Phosphogluconate dehydrogenase | 6-Phospho-D-gluconate + NADP+ → CO2 + NADPH + D-Ribulose 5-phosphate | cytosol | 1.1.1.44 | WP_048860210.1 | -
Ribulose 5-phosphate 3-epimerase | D-Ribulose 5-phosphate ⇌ D-Xylulose 5-phosphate | cytosol | 5.1.3.1 | WP_048861271.1 | -
Transketolase | Alpha-D-Ribose 5-phosphate + D-Xylulose 5-phosphate ⇌ Glyceraldehyde 3-phosphate + Sedoheptulose 7-phosphate | cytosol | 2.2.1.1 | WP_048860111.1 or WP_084623104.1 | -
Transaldolase | Glyceraldehyde 3-phosphate + Sedoheptulose 7-phosphate ⇌ D-Erythrose 4-phosphate + D-Fructose 6-phosphate | cytosol | 2.2.1.2 | WP_048860211.1 | -
Sedoheptulose 1,7-bisphosphate D-glyceraldehyde-3-phosphate-lyase | Sedoheptulose 1,7-bisphosphate ⇌ Dihydroxyacetone phosphate + D-Erythrose 4-phosphate | cytosol | 4.1.2.13 | WP_048861060.1 or WP_048861268.1 | -
Transketolase | D-Erythrose 4-phosphate + D-Xylulose 5-phosphate ⇌ D-Fructose 6-phosphate + Glyceraldehyde 3-phosphate | cytosol | 2.2.1.1 | WP_048860111.1 or WP_084623104.1 | -
Phosphofructokinase (s7p) | ATP + Sedoheptulose 7-phosphate → ADP + H+ + Sedoheptulose 1,7-bisphosphate | cytosol | 2.7.1.11 | - | -
Ribose-5-phosphate isomerase | Alpha-D-Ribose 5-phosphate ⇌ D-Ribulose 5-phosphate | cytosol | 5.3.1.6 | WP_048860206.1 | -
Glucose 6 phosphate isomerase | D-Glucose 6-phosphate ⇌ Beta D glucose 6 phosphate | cytosol | 5.3.1.9 | - | -
Beta-D-Glucose-6-phosphate NADP+ 1-oxoreductase | NADP+ + Beta D glucose 6 phosphate → 6-phospho-D-glucono-1,5-lactone + H+ + NADPH | cytosol | 1.1.1.49 | WP_048859817.1 or WP_048860209.1 | -

Genes: WP_048861060.1, WP_048861268.1, WP_048859817.1, WP_048860209.1, WP_048860210.1, WP_048860207.1, WP_048861271.1, WP_048860206.1, WP_048860211.1, WP_048860111.1, WP_084623104.1